Organism: Nocardioides humilatus. Proteins placed by automatic annotation (unreviewed entries).

Sub-pathway: sulfite from sulfate
Step 2 of 3: adenylyl-sulfate kinase (EC 2.7.1.25). Genes: cysC (F0U44_03870, A0A5B1LPE5)
  adenosine 5'-phosphosulfate + ATP = 3'-phosphoadenylyl sulfate + ADP + H(+) [RHEA:24152]

Pathway: hydrogen sulfide biosynthesis (sulfur metabolism) in Nocardioides humilatus.
